Organism: Homo sapiens
Evidence: text mining, prediction, high-throughput screens or automatic expansion of pathway diagrams; not curated as such by hand

Text-mined or predicted regulation:
1. EGF (Pro-epidermal growth factor) acts on [this gene product] [BEL-Large-Corpus; PMID 17081983]
2. RPS6KA3 (Ribosomal protein S6 kinase alpha-3) acts on [this gene product] [NetworKIN; PMID 17570479]
3. NFKB1 complex induces transcription of [this gene product] [ExTRI; PMID 24566868]
4. NFKB1+NFKB2 complex induces transcription of [this gene product] [ExTRI; PMID 24566868]
5. NFKB1+REL complex induces transcription of [this gene product] [ExTRI; PMID 24566868]
6. NFKB1+RELA complex induces transcription of [this gene product] [ExTRI; PMID 24566868]
7. NFKB1+RELB complex induces transcription of [this gene product] [ExTRI; PMID 24566868]
8. NFKB2 complex induces transcription of [this gene product] [ExTRI; PMID 24566868]
9. NFKB2+REL complex induces transcription of [this gene product] [ExTRI; PMID 24566868]
10. NFKB2+RELA complex induces transcription of [this gene product] [ExTRI; PMID 24566868]
11. NFKB2+RELB complex induces transcription of [this gene product] [ExTRI; PMID 24566868]
12. REL complex induces transcription of [this gene product] [ExTRI; PMID 24566868]
13. RELA complex induces transcription of [this gene product] [ExTRI; PMID 24566868]
14. RELA+RELB complex induces transcription of [this gene product] [ExTRI; PMID 24566868]
15. RELB complex induces transcription of [this gene product] [ExTRI; PMID 24566868]
16. REL+RELA complex induces transcription of [this gene product] [ExTRI; PMID 24566868]
17. REL+RELB complex induces transcription of [this gene product] [ExTRI; PMID 24566868]
18. Transcription factors without a cited paper, each regulates transcription of [this gene product]: CTCF [ARACNe-GTEx, PAZAR, DoRothEA confidence D]; E2F1, E2F4, EGR1, ESR1, ETS1, FOS, FOXA1, GATA3, HNF4A, PRDM14, SOX2, SPI1, TFAP2C, ZNF263 [PAZAR, DoRothEA confidence D]; NFYB, SRF [ReMap, DoRothEA confidence D]
19. Phosphorylation at Ser604 by EGF [BEL-Large-Corpus; PMID 17081983]
20. Phosphorylation at Ser1375 by PLK1 [RLIMS-P; PMID 26259146]

Target: RSF1
Identifier: Q96T23
Protein name: Remodeling and spacing factor 1